Glycolysis in Streptococcus phocae

Class: Carbohydrate degradation. Proteins placed by automatic annotation (unreviewed entries).

Sub-pathway: D-glyceraldehyde 3-phosphate and glycerone phosphate from D-glucose
Step 2 of 4: glucose-6-phosphate isomerase (EC 5.3.1.9). Genes: pgi (AKK44_08075, A0A0P6SJZ5)
  alpha-D-glucose 6-phosphate = beta-D-fructose 6-phosphate [RHEA:11816]
Step 3 of 4: 6-phosphofructokinase (EC 2.7.1.11). Genes: pfkA (AKK44_01115, A0A0N8FXI8)
  beta-D-fructose 6-phosphate + ATP = beta-D-fructose 1,6-bisphosphate + ADP + H(+) [RHEA:16109]

Sub-pathway: D-glyceraldehyde 3-phosphate from glycerone phosphate
Step 1 of 1: triose-phosphate isomerase (EC 5.3.1.1). Genes: tpiA (AKK44_02985, A0A0P6SMD9)
  D-glyceraldehyde 3-phosphate = dihydroxyacetone phosphate [RHEA:18585]

Sub-pathway: pyruvate from D-glyceraldehyde 3-phosphate
Step 2 of 5: phosphoglycerate kinase (EC 2.7.2.3). Genes: pgk (AKK44_08155, A0A0P6S6C5)
  (2R)-3-phosphoglycerate + ATP = (2R)-3-phospho-glyceroyl phosphate + ADP [RHEA:14801]
Step 3 of 5: phosphoglycerate mutase (2,3-diphosphoglycerate-dependent) (EC 5.4.2.11); phosphoglycerate mutase (2,3-diphosphoglycerate-independent) (EC 5.4.2.12). Genes: gpmA (AKK44_04520, A0A0P6S1V9)
  (2R)-2-phosphoglycerate = (2R)-3-phosphoglycerate [RHEA:15901]
Step 4 of 5: phosphopyruvate hydratase (EC 4.2.1.11). Genes: eno (AKK44_04595, A0A0P6S812)
  (2R)-2-phosphoglycerate = phosphoenolpyruvate + H2O [RHEA:10164]
Step 5 of 5: pyruvate kinase (EC 2.7.1.40). Genes: AKK44_01110 (A0A0P6SFS9)
  pyruvate + ATP = phosphoenolpyruvate + ADP + H(+) [RHEA:18157]
